Lipoprotein biosynthesis (diacylglyceryl transfer) in Alteracholeplasma palmae J233

Class: Protein modification. Proteins placed by automatic annotation (unreviewed entries).

Member: phosphatidylglycerol--prolipoprotein diacylglyceryl transferase (EC 2.5.1.145). Genes: lgt (BN85401350, U4KJT6)
  L-cysteinyl-[prolipoprotein] + a 1,2-diacyl-sn-glycero-3-phospho-(1'-sn-glycerol) = an S-1,2-diacyl-sn-glyceryl-L-cysteinyl-[prolipoprotein] + sn-glycerol 1-phosphate + H(+) [RHEA:56712]
